Type III secretion system in Aquisediminimonas profunda DS48-3

Genome GCF_019443285.1 (Alphaproteobacteria); 4 of 37 orthologous groups present.

- MltE, Lytic murein transglycosylase or regulatory protein (may contain LysM/invasin domain), includes type III secretion system proteins IagB/IpgF/YsaH (COG0741): K0O24_RS05890 (WP_246611142.1, 580 aa), K0O24_RS10625 (WP_246610951.1, 677 aa)
- SctL, Flagellar biosynthesis/Type III secretion system stator protein FliH/YscL/OrgB/HrpE, SctL family (COG1317): K0O24_RS16445 (WP_219893766.1, 201 aa)
- SctN, Flagellar biosynthesis/Type III secretion system ATPase FliI/YscN/InvC/EscN, SctN family (COG1157): K0O24_RS16450 (WP_246611212.1, 438 aa)
- SctQ, Flagellar biosynthesis/Type III secretion system protein FliN/YscQ/SpaO/HrcQ, SctQ family (COG1886): K0O24_RS16475 (WP_219893772.1, 109 aa)
Not found in this genome: FlgN (COG3418), LcrH (COG6021), LcrQ (COG6030), SctA (COG6009), SctB (COG6010), SctD (COG6011), SctE (COG5613), SctF (COG6012), SctG (COG3126), SctI (COG6013), SctJ (COG4669), SctK (COG6014), SctO (COG6015), SctP (COG6016), SctR (COG4790), SctS (COG4794), SctT (COG4791), SctU (COG4792), SctV (COG4789), SctW (COG6017), SycN (COG6023), TyeA (COG6024), YlqH (COG2257), YopE (COG6025), YopH (COG5599), YopM (COG4886), YopP (COG6026), YopR (COG6028), YopT (COG6029), YscB (COG6020), YscE (COG6019), YscG (COG6018), YscX (COG6022)
